Protein neddylation in Armillaria solidipes

Class: Protein modification. Proteins placed by automatic annotation (unreviewed entries).

Other members. Genes: ARMSODRAFT_955145 (A0A2H3BNX7), ARMSODRAFT_924477 (A0A2H3C524), ARMSODRAFT_874153 (A0A2H3C5E2)
